Pathway: Phenylalanine, tyrosine and tryptophan biosynthesis - Chroicocephalus ridibundus (black-headed gull)
KEGG pathway crid00400
Organism: Chroicocephalus ridibundus (black-headed gull) (Eukaryotes > Animals > Birds > other Neoaves)
Projected from a reference pathway through KEGG orthologs, so not all of it need apply to this organism.
Only part of this genome's gene assignments is listed here.
Class: Metabolism > Amino acid metabolism

## Reactions
* Phenylpyruvate <=> L-Phenylalanine. L-Phenylalanine + 2-Oxoglutarate <=> Phenylpyruvate + L-Glutamate (R00694, EC 2.6.1.1, 2.6.1.5). Catalysed by tyrosine aminotransferase: TAT (134515707); aspartate aminotransferase, cytoplasmic: GOT1 (134517736); aspartate aminotransferase, mitochondrial: GOT2 (134515303).
* 3-(4-Hydroxyphenyl)pyruvate <=> L-Tyrosine. L-Tyrosine + 2-Oxoglutarate <=> 3-(4-Hydroxyphenyl)pyruvate + L-Glutamate (R00734, EC 2.6.1.1, 2.6.1.5). Catalysed by tyrosine aminotransferase: TAT; aspartate aminotransferase, cytoplasmic: GOT1; aspartate aminotransferase, mitochondrial: GOT2.
* L-Phenylalanine => Phenylpyruvate. L-Phenylalanine + H2O + Oxygen <=> Phenylpyruvate + Ammonia + Hydrogen peroxide (R00689, EC 1.4.3.2). Catalysed by L-amino-acid oxidase: IL4I1 (134507808).
* L-Phenylalanine => L-Tyrosine. Tetrahydrobiopterin + L-Phenylalanine + Oxygen <=> Dihydrobiopterin + L-Tyrosine + H2O (R01795, EC 1.14.16.1). Catalysed by phenylalanine-4-hydroxylase: PAH (134508724).
* L-Tyrosine => 3-(4-Hydroxyphenyl)pyruvate. L-Tyrosine + H2O + Oxygen <=> 3-(4-Hydroxyphenyl)pyruvate + Ammonia + Hydrogen peroxide (R00729, EC 1.4.3.2). Catalysed by L-amino-acid oxidase: IL4I1.
